Organism: Lentisphaera araneosa HTCC2155. Proteins placed by automatic annotation (unreviewed entries).

Sub-pathway: L-threonine from L-aspartate
Step 2 of 5: aspartate-semialdehyde dehydrogenase (EC 1.2.1.11). Genes: asd (LNTAR_10426, A6DIN8)
  L-aspartate 4-semialdehyde + phosphate + NADP(+) = 4-phospho-L-aspartate + NADPH + H(+) [RHEA:24284]
Step 3 of 5: homoserine dehydrogenase (EC 1.1.1.3). Genes: LNTAR_02844 (A6DTD1)
  L-homoserine + NADP(+) = L-aspartate 4-semialdehyde + NADPH + H(+) [RHEA:15761]
Step 5 of 5: threonine synthase (EC 4.2.3.1). Genes: LNTAR_02839 (A6DTD0)
  O-phospho-L-homoserine + H2O = L-threonine + phosphate [RHEA:10840]

Pathway: L-threonine biosynthesis (amino-acid biosynthesis) in Lentisphaera araneosa HTCC2155.
